Nitrogen metabolism - Burkholderia aenigmatica
KEGG pathway baen00910
Organism: Burkholderia aenigmatica (Prokaryotes > Bacteria > Betaproteobacteria > Burkholderia)
The steps and any description are KEGG's general ones. This genome's genes are matched to them by orthology.
Class: Metabolism > Energy metabolism

The biological process of the nitrogen cycle is a complex interplay among different microorganisms catalyzing different reactions, where nitrogen is found in various oxidation states ranging from +5 in nitrate to -3 in ammonia. The core nitrogen cycle involves four reduction pathways and two oxidation pathways. Nitrogen fixation is the process of reducing atmospheric molecular nitrogen to ammonia, a biologically useful reduced form incorporated into amino acids and other vital compounds. The ability of fixing atmospheric nitrogen by the nitrogenase enzyme complex is present in restricted prokaryotes (diazotrophs). The other reduction pathways are assimilatory nitrate reduction and dissimilatory nitrate reduction both for conversion to ammonia, and denitrification. Denitrification is a respiration in which nitrate or nitrite is reduced as a terminal electron acceptor under low oxygen or anoxic conditions, producing gaseous nitrogen compounds (N2, NO and N2O) to the atmosphere. The two oxidation pathways are nitrification and anaerobic ammonium oxidation (anammox). Nitrification is the oxidation of ammonia (NH3) with oxygen into nitrite followed by the oxidation of nitrite into nitrate. The first step is performed by ammonia-oxidizing microorganisms (e.g., Nitrosomonas and Nitrosococcus) and the second step by nitrite-oxidizing microorganisms (e.g., Nitrobacter). Anammox is a biochemical process of oxidizing ammonium (NH4+) into dinitrogen gas (N2) using nitrite as an electron acceptor. It occurs in the anammoxosome, a membrane bound compartment inside the cytoplasm, of anammox bacteria (e.g., Planctomycetes).

## Dissimilatory nitrate reduction, nitrate => ammonia (module M00530, complete in this genome)
(1) Nitrate => Nitrite. Nitrite + Acceptor + H2O <=> Nitrate + Reduced acceptor (R00798, EC 1.7.99.-). Catalysed by nitrate reductase / nitrite oxidoreductase, alpha subunit: L3V59_35815; nitrate reductase / nitrite oxidoreductase, beta subunit: narH (L3V59_35810); nitrate reductase gamma subunit: narI (L3V59_35800). Alternatively: Nitrate + Hydroquinone <=> Nitrite + Quinone + H2O (R09497, EC 1.7.5.1). Catalysed by nitrate reductase / nitrite oxidoreductase, alpha subunit: L3V59_35815; nitrate reductase / nitrite oxidoreductase, beta subunit: narH; nitrate reductase gamma subunit: narI.
(2) Nitrite => Ammonia. Ammonia + 3 NAD+ + 2 H2O <=> Nitrite + 3 NADH + 3 H+ (R00787, EC 1.7.1.15). Catalysed by nitrite reductase (NADH) large subunit: nirB (L3V59_22300); nitrite reductase (NADH) small subunit: nirD (L3V59_22295).

## Further reactions
* Ammonia => L-Glutamine. ATP + L-Glutamate + Ammonia <=> ADP + Orthophosphate + L-Glutamine (R00253, EC 6.3.1.2). Catalysed by glutamine synthetase: glnA (L3V59_12295), L3V59_12395, L3V59_17100, L3V59_24895.
* L-Glutamate <=> Ammonia. L-Glutamate + NAD+ + H2O <=> 2-Oxoglutarate + Ammonia + NADH + H+ (R00243, EC 1.4.1.2, 1.4.1.3). Catalysed by glutamate dehydrogenase (NAD(P)+): L3V59_03170; glutamate dehydrogenase: L3V59_23355.
* L-Glutamate <=> Ammonia. L-Glutamate + NADP+ + H2O <=> 2-Oxoglutarate + Ammonia + NADPH + H+ (R00248, EC 1.4.1.13, 1.4.1.3). Catalysed by glutamate dehydrogenase (NAD(P)+): L3V59_03170; glutamate synthase (NADPH) large chain: L3V59_01715; glutamate synthase (NADPH) small chain: L3V59_01720.
* L-Glutamine => L-Glutamate. 2 L-Glutamate + NADP+ <=> L-Glutamine + 2-Oxoglutarate + NADPH + H+ (R00114, EC 1.4.1.13). Catalysed by glutamate synthase (NADPH) large chain: L3V59_01715; glutamate synthase (NADPH) small chain: L3V59_01720.
* CO2 => HCO3-. HCO3- + H+ <=> CO2 + H2O (R10092, EC 4.2.1.1). Catalysed by carbonic anhydrase: L3V59_31080, L3V59_13230, can (L3V59_16775).
* HCO3- + Cyanate => Carbamate. Cyanate + H+ + HCO3- <=> CO2 + Carbamate (R03546, EC 4.2.1.104). Catalysed by cyanate lyase: cynS (L3V59_31085).
* Hydroxylamine => Ammonia. Ammonia + NAD+ + H2O <=> Hydroxylamine + NADH + H+ (R00143, EC 1.7.99.1). Catalysed by hydroxylamine reductase: hcp (L3V59_23440).
* 2-Nitropropane => Nitrite. Ethylnitronate + Oxygen + Reduced FMN <=> Acetaldehyde + Nitrite + FMN + H2O (R00025, EC 1.13.12.16). Catalysed by nitronate monooxygenase: L3V59_01010, L3V59_09455, L3V59_09935, L3V59_16970.
* Formamide => Ammonia + Formate. Formamide + H2O <=> Formate + Ammonia (R00524, EC 3.5.1.49). Catalysed by formamidase: L3V59_37615, L3V59_40150.
* Nitrile => Ammonia. Nitrile + 2 H2O <=> Carboxylate + Ammonia (R00540, EC 3.5.5.1). Catalysed by nitrilase: L3V59_03370.

## Other genes on the map
* L3V59_22305: MFS transporter [K02575]

## Modules complete in this genome
* Dissimilatory nitrate reduction, nitrate => ammonia (M00530)
